Carbamoyl phosphate degradation in Aminipila terrae

Class: Metabolic intermediate metabolism. Proteins placed by automatic annotation (unreviewed entries).

Sub-pathway: CO(2) and NH(3) from carbamoyl phosphate
Step 1 of 1: carbamate kinase (EC 2.7.2.2). Genes: arcC (Ami3637_01130, A0A6P1MB74), arcC (Ami3637_13590, A0A6P1MGU1)
  hydrogencarbonate + NH4(+) + ATP = carbamoyl phosphate + ADP + H2O + H(+) [RHEA:10152]
